Protein glycosylation in Bifidobacterium canis

Class: Protein modification. Proteins placed by automatic annotation (unreviewed entries).

Other members. Genes: GSD1FS_1663 (A0A7K1J6J8)
